A KEGG organism pathway
Organism: Siminovitchia fortis (Prokaryotes > Bacteria > Bacilli > Siminovitchia)
Derived from the reference map by orthology, which does not show that the pathway is active here.

Reaction sequence 1
1. Propanoyl-CoA => (S)-Methylmalonyl-CoA. ATP + Propanoyl-CoA + HCO3- <=> ADP + Orthophosphate + (S)-Methylmalonyl-CoA (R01859, EC 6.4.1.3). Catalysed by propionyl-CoA carboxylase beta subunit: QNH23_05325.
2. (S)-Methylmalonyl-CoA <=> (R)-Methylmalonyl-CoA. (R)-Methylmalonyl-CoA <=> (S)-Methylmalonyl-CoA (R02765, EC 5.1.99.1). Catalysed by methylmalonyl-CoA/ethylmalonyl-CoA epimerase: mce (QNH23_05320).
3. (R)-Methylmalonyl-CoA <=> Succinyl-CoA (R00833, EC 5.4.99.2). Catalysed by methylmalonyl-CoA mutase: QNH23_05290, scpA (QNH23_05295).

Further reactions
Propanoyl-CoA <=> Propenoyl-CoA. Electron-transferring flavoprotein + Propanoyl-CoA <=> Reduced electron-transferring flavoprotein + Propenoyl-CoA (R04432, EC 1.3.8.1). Catalysed by butyryl-CoA dehydrogenase: QNH23_17730.
Propenoyl-CoA <=> 3-Hydroxypropionyl-CoA. 3-Hydroxypropionyl-CoA <=> Propenoyl-CoA + H2O (R03045, EC 4.2.1.17). Catalysed by enoyl-CoA hydratase: QNH23_10105.
3-Oxopropanoate => Acetyl-CoA. 3-Oxopropanoate + CoA + NAD+ <=> Acetyl-CoA + CO2 + NADH + H+ (R00705, EC 1.2.1.18, 1.2.1.27). Catalysed by malonate-semialdehyde dehydrogenase (acetylating) / methylmalonate-semialdehyde dehydrogenase: QNH23_02715.
3-Oxopropanoate => Acetyl-CoA. 3-Oxopropanoate + CoA + NADP+ <=> Acetyl-CoA + CO2 + NADPH + H+ (R00706, EC 1.2.1.18). Catalysed by malonate-semialdehyde dehydrogenase (acetylating) / methylmalonate-semialdehyde dehydrogenase: QNH23_02715.
Oxaloacetate + Propanoyl-CoA <=> 2-Methylcitrate. 2-Methylcitrate + CoA <=> Propanoyl-CoA + Oxaloacetate + H2O (R00931, EC 2.3.3.5). Catalysed by 2-methylcitrate synthase: citZ (QNH23_02830).
(Z)-But-2-ene-1,2,3-tricarboxylate <=> (2S,3R)-3-Hydroxybutane-1,2,3-tricarboxylate. (2S,3R)-3-Hydroxybutane-1,2,3-tricarboxylate <=> (Z)-But-2-ene-1,2,3-tricarboxylate + H2O (R04425, EC 4.2.1.99). Catalysed by aconitate hydratase A / 2-methylisocitrate dehydratase: QNH23_04295, acnA (QNH23_07240).
(2S,3R)-3-Hydroxybutane-1,2,3-tricarboxylate <=> Succinate. (2S,3R)-3-Hydroxybutane-1,2,3-tricarboxylate <=> Pyruvate + Succinate (R00409, EC 4.1.3.30). Catalysed by isocitrate/methylisocitrate lyase: aceA (QNH23_09950).
Propanoyl-CoA <=> Propionyladenylate. Propionyladenylate + CoA <=> AMP + Propanoyl-CoA (R00926, EC 6.2.1.1). Catalysed by acetyl-CoA synthetase: acsA (QNH23_02430), QNH23_02570, acsA (QNH23_13295).
Propionyladenylate <=> Propanoate. ATP + Propanoate <=> Diphosphate + Propionyladenylate (R01354, EC 6.2.1.1). Catalysed by acetyl-CoA synthetase: acsA, QNH23_02570.
Propanoyl phosphate <=> Propanoyl-CoA. Propanoyl-CoA + Orthophosphate <=> Propanoyl phosphate + CoA (R00921, EC 2.3.1.8). Catalysed by phosphate acetyltransferase: pta (QNH23_17615).
Thiamin diphosphate + 2-Oxobutanoate => 2-(alpha-Hydroxypropyl)thiamine diphosphate. 2-Oxobutanoate + Thiamin diphosphate <=> 2-(alpha-Hydroxypropyl)thiamine diphosphate + CO2 (R10996, EC 1.2.4.4). Catalysed by 2-oxoisovalerate dehydrogenase E1 component subunit alpha: QNH23_05275, pdhA (QNH23_10080), pdhA (QNH23_12700); 2-oxoisovalerate dehydrogenase E1 component subunit beta: QNH23_05280, QNH23_10075, QNH23_12695.
2-(alpha-Hydroxypropyl)thiamine diphosphate + Enzyme N6-(lipoyl)lysine <=> Enzyme N6-(S-propyldihydrolipoyl)lysine + Thiamin diphosphate (R10997, EC 1.2.4.4). Catalysed by 2-oxoisovalerate dehydrogenase E1 component subunit alpha: QNH23_05275, pdhA; 2-oxoisovalerate dehydrogenase E1 component subunit beta: QNH23_05280, QNH23_10075, QNH23_12695.
Enzyme N6-(S-propyldihydrolipoyl)lysine => Enzyme N6-(dihydrolipoyl)lysine + Propanoyl-CoA. Propanoyl-CoA + Enzyme N6-(dihydrolipoyl)lysine <=> CoA + Enzyme N6-(S-propyldihydrolipoyl)lysine (R10998, EC 2.3.1.168). Catalysed by 2-oxoisovalerate dehydrogenase E2 component (dihydrolipoyl transacylase): QNH23_05285.
Enzyme N6-(dihydrolipoyl)lysine => Enzyme N6-(lipoyl)lysine. Enzyme N6-(dihydrolipoyl)lysine + NAD+ <=> Enzyme N6-(lipoyl)lysine + NADH + H+ (R07618, EC 1.8.1.4). Catalysed by dihydrolipoyl dehydrogenase: lpdA (QNH23_02050), lpdA (QNH23_05270), lpdA (QNH23_08785).
Propanoate <=> Propanoyl phosphate. ATP + Propanoate <=> ADP + Propanoyl phosphate (R01353, EC 2.7.2.1). Catalysed by acetate kinase: QNH23_02615.
beta-Alanine <=> 3-Oxopropanoate. beta-Alanine + 2-Oxoglutarate <=> 3-Oxopropanoate + L-Glutamate (R00908, EC 2.6.1.19). Catalysed by 4-aminobutyrate aminotransferase / (S)-3-amino-2-methylpropionate transaminase / 5-aminovalerate transaminase: gabT (QNH23_12340).
Acetyl-CoA => Malonyl-CoA. ATP + Acetyl-CoA + HCO3- <=> ADP + Orthophosphate + Malonyl-CoA (R00742, EC 6.4.1.2). Catalysed by acetyl-CoA carboxylase, biotin carboxylase subunit: accC (QNH23_05185), QNH23_12790; acetyl-CoA carboxylase carboxyl transferase subunit alpha: accA (QNH23_02800); acetyl-CoA carboxylase carboxyl transferase subunit beta: accD (QNH23_02795); acetyl-CoA carboxylase biotin carboxyl carrier protein: QNH23_08540.
(S)-Methylmalonate semialdehyde => Propanoyl-CoA. (S)-Methylmalonate semialdehyde + CoA + NAD+ <=> Propanoyl-CoA + CO2 + NADH + H+ (R00935, EC 1.2.1.27). Catalysed by malonate-semialdehyde dehydrogenase (acetylating) / methylmalonate-semialdehyde dehydrogenase: QNH23_02715.
Succinate <=> Succinyl-CoA. ATP + Succinate + CoA <=> ADP + Orthophosphate + Succinyl-CoA (R00405, EC 6.2.1.5). Catalysed by succinyl-CoA synthetase alpha subunit: sucD (QNH23_08095); succinyl-CoA synthetase beta subunit: sucC (QNH23_08100).
Glycerone phosphate => Methylglyoxal. Glycerone phosphate <=> Methylglyoxal + Orthophosphate (R01016, EC 4.2.3.3). Catalysed by methylglyoxal synthase: mgsA (QNH23_10920).
(S)-Lactaldehyde <=> Methylglyoxal. (S)-Lactaldehyde + NADP+ <=> Methylglyoxal + NADPH + H+ (R02260, EC 1.1.1.283). Catalysed by methylglyoxal/glyoxal reductase: QNH23_10055.

The pathway described above: Propanoate metabolism - Siminovitchia fortis
KEGG pathway sfor00640
Class: Metabolism > Carbohydrate metabolism
